One subsystem of phaeogem Laminaria digitata MALE, a genome-scale metabolic model of Laminaria digitata: 3 reactions and 8 genes.

- phosphate + acetyl-CoA <=> acetyl phosphate + CoA in the cytosol. Acetyl-CoA:orthophosphate acetyltransferase, encoded by (L_digitata_M_contig11063_1_1) or (L_digitata_M_contig2450_3_2) or (L_digitata_M_contig147594_1_1) or (L_digitata_M_contig140928_1_1).
- H+ + 3-sulfopyruvate => sulfoacetaldehyde + CO2 in the cytosol. sulfopyruvate carboxy-lyase, encoded by (L_digitata_M_contig80010_1_1) or (L_digitata_M_contig80010_2_1).
- sulfoacetaldehyde + phosphate => H+ + acetyl phosphate + sulfite in the cytosol. acetyl-phosphate:sulfite S-acetyltransferase (acyl-phosphate, encoded by (L_digitata_M_contig104912_1_1) or (L_digitata_M_contig127940_1_1).

Genes: L_digitata_M_contig11063_1_1, L_digitata_M_contig2450_3_2, L_digitata_M_contig147594_1_1, L_digitata_M_contig140928_1_1, L_digitata_M_contig80010_1_1, L_digitata_M_contig80010_2_1, L_digitata_M_contig104912_1_1, L_digitata_M_contig127940_1_1

Subsystem: sulfolactate degradation II